Lipopolysaccharide biosynthesis in Spirosoma pollinicola

Class: Bacterial outer membrane biogenesis. Proteins placed by automatic annotation (unreviewed entries).

Member: 3-deoxy-8-phosphooctulonate synthase (EC 2.5.1.55). Genes: CWM47_00630 (A0A2K8YS98)
  D-arabinose 5-phosphate + phosphoenolpyruvate + H2O = 3-deoxy-alpha-D-manno-2-octulosonate-8-phosphate + phosphate [RHEA:14053]
